# Protein homeostasis > ubiquitin-proteasome system > membrane-associated protein degradation > ER-associated protein degradation (ERAD)

Organism: Dioscorea dumetorum
Source: MapMan bin assignment (PLAZA 5.0)

Protein homeostasis > ubiquitin-proteasome system > membrane-associated protein degradation > ER-associated protein degradation (ERAD) > HRD1 E3 ubiquitin ligase complex (16):
- DDU049G0180
- DDU059G0017
- DDU151G0007
- DDU157G0020
- DDU193G0012
- DDU256G0076
- DDU274G0209
- DDU362G0009
- DDU424G0026
- DDU430G0179
- DDU444G0142
- DDU463G0003
- DDU510G0006
- DDU513G0005
- DDU550G0471
- DDU556G1398

Protein homeostasis > ubiquitin-proteasome system > membrane-associated protein degradation > ER-associated protein degradation (ERAD) > substrate extraction (6):
DDU030G0012, DDU272G0096, DDU353G0011, DDU486G0018, DDU556G1415, DDU613G0709

Protein homeostasis > ubiquitin-proteasome system > membrane-associated protein degradation > ER-associated protein degradation (ERAD) > substrate processing (6):
DDU693G0146 DDU222G0034 DDU274G0345 DDU867G0017 DDU565G0040 DDU822G0020

Protein homeostasis > ubiquitin-proteasome system > membrane-associated protein degradation > ER-associated protein degradation (ERAD) > delivery to proteasome (10):
- DDU543G0005
- DDU469G0424
- DDU503G0014
- DDU845G0033
- DDU049G0508
- DDU506G0009
- DDU845G0038
- DDU576G0006
- DDU689G0028
- DDU506G0131

Identifier: 19.2.4.2
Parent bin: Protein homeostasis > ubiquitin-proteasome system > membrane-associated protein degradation
Child terms with annotated genes: Protein homeostasis > ubiquitin-proteasome system > membrane-associated protein degradation > ER-associated protein degradation (ERAD) > HRD1 E3 ubiquitin ligase complex (16); Protein homeostasis > ubiquitin-proteasome system > membrane-associated protein degradation > ER-associated protein degradation (ERAD) > substrate extraction (6); Protein homeostasis > ubiquitin-proteasome system > membrane-associated protein degradation > ER-associated protein degradation (ERAD) > substrate processing (6); Protein homeostasis > ubiquitin-proteasome system > membrane-associated protein degradation > ER-associated protein degradation (ERAD) > delivery to proteasome (10)
